A KEGG organism pathway
Organism: Streptomyces lividans (Prokaryotes > Bacteria > Actinomycetota > Streptomyces)
Derived from the reference map by orthology, which does not show that the pathway is active here.

## Reaction sequence 1 (genes listed for only part of it)
1. Toluene => Benzyl alcohol. Reaction R02550. No gene is listed for this step.
2. Benzyl alcohol => Benzaldehyde. Benzyl alcohol + NAD+ <=> Benzaldehyde + NADH + H+ (R01763, EC 1.1.1.90). Catalysed by aryl-alcohol dehydrogenase: SLIV_04610, SLIV_06215, SLIV_32875.
3. Benzaldehyde => Benzoate. Benzaldehyde + NAD+ + H2O <=> Benzoate + NADH + H+ (R01419, EC 1.2.1.28). Catalysed by benzaldehyde dehydrogenase (NAD): xylC (SLIV_02130).

## Further reactions
* 3-Hydroxybenzaldehyde => 3-Hydroxybenzoate. 3-Hydroxybenzaldehyde + NAD+ + H2O <=> 3-Hydroxybenzoate + NADH + H+ (R07667, EC 1.2.1.28). Catalysed by benzaldehyde dehydrogenase (NAD): xylC.
* 4-Hydroxybenzaldehyde => 4-Hydroxybenzoate. 4-Hydroxybenzaldehyde + NAD+ + H2O <=> 4-Hydroxybenzoate + NADH + H+ (R01293, EC 1.2.1.28). Catalysed by benzaldehyde dehydrogenase (NAD): xylC.
* 3-Chloro-2-methyldienelactone => 3-Chloro-2-methylmaleylacetate. 3-Chloro-2-methyldienelactone + H2O <=> 3-Chloro-2-methylmaleylacetate (R09220, EC 3.1.1.45). Catalysed by carboxymethylenebutenolidase: SLIV_02510, SLIV_17295.
* 2-Chloro-5-methyl-cis-dienelactone => 2-Chloro-5-methylmaleylacetate. 2-Chloro-5-methyl-cis-dienelactone + H2O <=> 2-Chloro-5-methylmaleylacetate (R09222, EC 3.1.1.45). Catalysed by carboxymethylenebutenolidase: SLIV_02510, SLIV_17295.

Name of this pathway: Toluene degradation - Streptomyces lividans
KEGG pathway slv00623
Class: Metabolism > Xenobiotics biodegradation and metabolism
